Energy Metabolism in Filimonas lacunae DSM 21054
Subsystem of EMBL GEMs Filimonas lacunae DSM 21054, a genome-scale metabolic model of Filimonas lacunae DSM 21054. It holds 4 reactions and 4 genes.
The model file names no subsystems; reactions are grouped by the subsystem or pathway that their identifiers have in BiGG, VMH, KEGG or MetaCyc, so a group may be only a fragment of its pathway.

- FADH2 + Menaquinone 8 → FAD + Menaquinol 8 in the cytosol. Menaquinone:FAD oxidoreductase, encoded by WP_076381437.1 and WP_076382010.1 and WP_076382011.1.
- 2 Fe3+ [extracellular space] + Ubiquinol [cytosol] → 2 Fe2+ [extracellular space] + 2 H+ [extracellular space] + Ubiquinone [cytosol]. Quinon:iron(III) oxidoreductase, no gene assigned.
- FADH2 + 2 NAD+ + Ferredoxin (reduced form 4:2) ⇌ FAD + 2 NADH + Ferredoxin (oxidized form 4:2) in the cytosol. NAD:FAD oxidoreductase, encoded by WP_076382010.1 and WP_076382011.1.
- 3 H+ [cytosol] + NADH [cytosol] + Ubiquinone [cytosol] → NAD+ [cytosol] + 2 H+ [extracellular space] + Ubiquinol [cytosol]. NADH dehydrogenase, encoded by WP_076375177.1.